# Nlk
Organism: Rattus norvegicus (translated from human by orthology)
Modification: phosphorylation
Protein name: Serine/threonine-protein kinase NLK

Substrates and sites (the sources may list a subunit or partner of the modifying enzyme):
Bcl2: Ser70 [HPRD, PhosphoSite, phosphoELM]; Ser84 [HPRD, PhosphoSite, phosphoELM]
Cebpb: Thr189 [HPRD, PhosphoSite, phosphoELM]
Cebpe: Thr74 [PhosphoSite, phosphoELM]
Esr1: Ser123 [HPRD, PhosphoSite, phosphoELM]
Fos: Ser374 [HPRD, PhosphoSite, phosphoELM]
Foxo1: Ser323 [HPRD, PhosphoSite, SIGNOR, Sparser, phosphoELM; PMID 33976536, 20061393]
Grk2: Ser670 [HPRD, PhosphoSite, phosphoELM]
Hsf1: Ser307 [HPRD, PhosphoSite, phosphoELM]
Lef1: Thr153 [SIGNOR; PMID 12556497]; Ser164 [SIGNOR; PMID 12556497]
Mapk6: Ser189 [HPRD, PhosphoSite, phosphoELM]
Mapkapk2: Thr208 [HPRD, PhosphoSite, phosphoELM]; Thr320 [HPRD, PhosphoSite, phosphoELM]
NP+001127971: Ser863 [PhosphoSite, REACH, RLIMS-P, SIGNOR, Sparser; PMID 26588989, 32854217]
Nr3c1: Ser246 [HPRD, PhosphoSite, phosphoELM]
Pla2g4a: Ser505 [HPRD, PhosphoSite, phosphoELM]
Ppara: Ser12 [HPRD, PhosphoSite, phosphoELM]; Ser21 [HPRD, PhosphoSite, phosphoELM]
Q6LED0: Ser29 [HPRD, phosphoELM]
Rcan1: Ser112 [HPRD, PhosphoSite, phosphoELM]
Smad2: Ser250 [PhosphoSite]
Smad3: Ser208 [PhosphoSite, Sparser; PMID 33676893]
Smad4: Thr9 [PhosphoSite]; Ser138 [PhosphoSite, RLIMS-P; PMID 19690946]
Snta1: Ser187 [HPRD, PhosphoSite, phosphoELM]
Stat3: Ser727 [PhosphoSite, SIGNOR; PMID 17563747]
Stmn1: Ser25 [HPRD, PhosphoSite, phosphoELM]; Ser38 [HPRD, PhosphoSite, phosphoELM]
Stmn2: Ser62 [HPRD, PhosphoSite, phosphoELM]; Ser73 [HPRD, PhosphoSite, phosphoELM]